Glycogen biosynthesis in Christiangramia echinicola

Class: Glycan biosynthesis. Proteins placed by automatic annotation (unreviewed entries).

Other members. Genes: glgB (SAMN04488552_1821, A0A1H1NQQ0)
